MapMan bin: Cellular respiration > oxidative phosphorylation > cytochrome c oxidase complex > core components > component COX5c
Species: Sorghum bicolor
Database: MapMan bin assignment (PLAZA 5.0)
Identifier: 2.4.5.1.5
Parent bin: Cellular respiration > oxidative phosphorylation > cytochrome c oxidase complex > core components

Genes assigned to this bin (2):
- LOC8056550 (putative cytochrome c oxidase subunit 5C-4)
- LOC8067455 (cytochrome c oxidase subunit 5C)
